Organism: Zea mays
Source: MapMan bin assignment (MapMan store resource 537)

Genes assigned to this bin (48):
LOC103636522, LOC103640479, LOC100281598, LOC100279509, LOC103646334, LOC100281707, LOC100285138, LOC100281487, Zm00001d031724, LOC103643524, LOC100502270, LOC103638587, LOC103627899, LOC103646769, LOC100501068, LOC100281534, LOC100194127, LOC103635032, LOC103652678, LOC103651606, LOC103651594, LOC100280909, LOC103632597, LOC103636060, LOC103632890,
LOC100285145, LOC103654816, LOC103654425, LOC100501607, LOC103632221, LOC100384206, LOC103629823, LOC100286184, LOC100384044, LOC100280733, LOC103640746, LOC103641492, LOC103636062, LOC103651251, LOC100278788, LOC103652783, LOC100282890, LOC103638541, LOC100216600, LOC100194100, Zm00001d019961, LOC103633239, LOC100384030

MapMan bin: Solute transport > primary active transport > ABC superfamily > ABC2 family > subfamily ABCG transporter
Identifier: 24.1.3.2.2
Parent bin: Solute transport > primary active transport > ABC superfamily > ABC2 family
